A KEGG organism pathway
Organism: Cavia porcellus (domestic guinea pig) (Eukaryotes > Animals > Mammals > Rodents)
Genes are placed on KEGG's reference pathway by orthology. The organism may not use every step.

[Reaction sequence 1]
(1) Pantothenate => D-4'-Phosphopantothenate. ATP + Pantothenate <=> ADP + D-4'-Phosphopantothenate (R03018, EC 2.7.1.33). Catalysed by type II pantothenate kinase: Pank3 (100714411), Pank1 (100718507), Pank2 (100736048).
(2) D-4'-Phosphopantothenate => (R)-4'-Phosphopantothenoyl-L-cysteine. ATP + D-4'-Phosphopantothenate + L-Cysteine <=> AMP + Diphosphate + (R)-4'-Phosphopantothenoyl-L-cysteine (R04230, EC 6.3.2.51). Catalysed by phosphopantothenate---cysteine ligase (ATP): Ppcs (100713605).
(3) (R)-4'-Phosphopantothenoyl-L-cysteine => Pantetheine 4'-phosphate. (R)-4'-Phosphopantothenoyl-L-cysteine <=> Pantetheine 4'-phosphate + CO2 (R03269, EC 4.1.1.36). Catalysed by phosphopantothenoylcysteine decarboxylase: Ppcdc (100712891).
(4) Pantetheine 4'-phosphate <=> Dephospho-CoA. ATP + Pantetheine 4'-phosphate <=> Diphosphate + Dephospho-CoA (R03035, EC 2.7.7.3). Catalysed by phosphopantetheine adenylyltransferase / dephospho-CoA kinase: Coasy (100718478).
(5) Dephospho-CoA => CoA. ATP + Dephospho-CoA <=> ADP + CoA (R00130, EC 2.7.1.24). Catalysed by phosphopantetheine adenylyltransferase / dephospho-CoA kinase: Coasy.

[Reaction sequence 2]
(1) Uracil <=> 5,6-Dihydrouracil. 5,6-Dihydrouracil + NADP+ <=> Uracil + NADPH + H+ (R00978, EC 1.3.1.2). Catalysed by dihydropyrimidine dehydrogenase (NADP+): Dpyd (100727906).
(2) 5,6-Dihydrouracil => 3-Ureidopropionate. 5,6-Dihydrouracil + H2O <=> 3-Ureidopropionate (R02269, EC 3.5.2.2). Catalysed by dihydropyrimidinase: Dpys (100717795).
(3) 3-Ureidopropionate => beta-Alanine. 3-Ureidopropionate + H2O <=> beta-Alanine + CO2 + Ammonia (R00905, EC 3.5.1.6). Catalysed by beta-ureidopropionase: Upb1 (100724141).
(4) New starting compound: Thymine => (R)-5,6-Dihydrothymine. (R)-5,6-Dihydrothymine + NADP+ <=> Thymine + NADPH + H+ (R01415, EC 1.3.1.2). Catalysed by dihydropyrimidine dehydrogenase (NADP+): Dpyd.
(5) (R)-5,6-Dihydrothymine => (R)-3-Ureidoisobutyrate. (R)-5,6-Dihydrothymine + H2O <=> (R)-3-Ureidoisobutyrate (R03055, EC 3.5.2.2). Catalysed by dihydropyrimidinase: Dpys.
(6) (R)-3-Ureidoisobutyrate => (R)-3-Amino-2-methylpropanoate. (R)-3-Ureidoisobutyrate + H2O <=> (R)-3-Amino-2-methylpropanoate + CO2 + Ammonia (R04666, EC 3.5.1.6). Catalysed by beta-ureidopropionase: Upb1.

[Further reactions]
L-Valine <=> 3-Methyl-2-oxobutanoic acid. L-Valine + 2-Oxoglutarate <=> 3-Methyl-2-oxobutanoic acid + L-Glutamate (R01214, EC 2.6.1.42). Catalysed by branched-chain amino acid aminotransferase: Bcat1 (100722166), Bcat2 (100728115).
L-Aspartate => beta-Alanine. L-Aspartate <=> beta-Alanine + CO2 (R00489, EC 4.1.1.11). Catalysed by sulfinoalanine decarboxylase / aspartate 1-decarboxylase: Gadl1 (100712617), Csad (100734095), 111753297.
3-Aminopropanal => beta-Alanine. 3-Aminopropanal + NAD+ + H2O <=> beta-Alanine + NADH + H+ (R00904, EC 1.2.1.3). Catalysed by aldehyde dehydrogenase (NAD+): Aldh16a1 (100727478), Aldh3a2 (100728950), Aldh2 (100730314), Aldh1b1 (100734441).
Pantetheine 4'-phosphate <=> Dephospho-CoA. Dephospho-CoA + H2O <=> Pantetheine 4'-phosphate + AMP (R03036, EC 3.6.1.9). Catalysed by ectonucleotide pyrophosphatase/phosphodiesterase family member 1/3: Enpp1 (100726931), Enpp3 (100727209).
CoA + Apo-[acyl-carrier protein] => Acyl-carrier protein + Adenosine 3',5'-bisphosphate. CoA + Apo-[acyl-carrier protein] <=> Adenosine 3',5'-bisphosphate + Acyl-carrier protein (R01625, EC 2.7.8.-). Catalysed by 4'-phosphopantetheinyl transferase: Aasdhppt (100731306).
Pantetheine => Pantetheine 4'-phosphate. ATP + Pantetheine <=> ADP + Pantetheine 4'-phosphate (R02971, EC 2.7.1.33). Catalysed by type II pantothenate kinase: Pank3, Pank1, Pank2.
Pantetheine => Pantothenate. Pantetheine + H2O <=> Pantothenate + Cysteamine (R02973, EC 3.5.1.92). Catalysed by pantetheine hydrolase: Vnn1 (100728678), Vnn3 (100728953).
N-((R)-Pantothenoyl)-L-cysteine => (R)-4'-Phosphopantothenoyl-L-cysteine. ATP + N-((R)-Pantothenoyl)-L-cysteine <=> ADP + (R)-4'-Phosphopantothenoyl-L-cysteine (R04391, EC 2.7.1.33). Catalysed by type II pantothenate kinase: Pank3, Pank1, Pank2.

The pathway described above: Pantothenate and CoA biosynthesis - Cavia porcellus (domestic guinea pig)
KEGG pathway cpoc00770
Class: Metabolism > Metabolism of cofactors and vitamins

[Modules complete in this genome]
Pyrimidine degradation, uracil => beta-alanine, thymine => 3-aminoisobutanoate (M00046)
Coenzyme A biosynthesis, pantothenate => CoA (M00120)
